Pathway: Oxidative phosphorylation - Pedobacter cryoconitis
KEGG pathway pcm00190
Organism: Pedobacter cryoconitis (Prokaryotes > Bacteria > Bacteroidota > Pedobacter)
Projected from a reference pathway through KEGG orthologs, so not all of it need apply to this organism.
Class: Metabolism > Energy metabolism

## Reactions
* Ubiquinone + NADH + H+ => Ubiquinol + NAD+. Ubiquinone + NADH + H+ + 4 H+ <=> Ubiquinol + NAD+ + 4 H+ (R11945, EC 7.1.1.2). Catalysed by NADH-quinone oxidoreductase subunit C: AY601_4446.

## Other genes on the map
* AY601_4444: NADH-quinone oxidoreductase subunit
* AY601_4445: NADH-quinone oxidoreductase subunit

## Modules complete in this genome
* NADH:quinone oxidoreductase, prokaryotes (M00144)
* Cytochrome c oxidase, prokaryotes (M00155)
